# PGSC0003DMG400000008 targets (part 6 of 6)

Organism: Solanum tuberosum
Source: PlantRegMap
Method: promoter scan with the factor's binding motif, no further support

Genes with the motif in their promoter, continued:
PGSC0003DMG400043301 PGSC0003DMG400043315 PGSC0003DMG400043320 PGSC0003DMG400043328 PGSC0003DMG400043329 PGSC0003DMG400043330 PGSC0003DMG400043366 PGSC0003DMG400043380 PGSC0003DMG400043398 PGSC0003DMG400043404 PGSC0003DMG400043408 PGSC0003DMG400043419 PGSC0003DMG400043421 PGSC0003DMG400043424 PGSC0003DMG400043436 PGSC0003DMG400043442 PGSC0003DMG400043444 PGSC0003DMG400043455 PGSC0003DMG400043460 PGSC0003DMG400043481 PGSC0003DMG400043493 PGSC0003DMG400043495 PGSC0003DMG400043509 PGSC0003DMG400043518 PGSC0003DMG400043520
PGSC0003DMG400043522 PGSC0003DMG400043558 PGSC0003DMG400043572 PGSC0003DMG400043583 PGSC0003DMG400043587 PGSC0003DMG400043599 PGSC0003DMG400043603 PGSC0003DMG400043606 PGSC0003DMG400043607 PGSC0003DMG400043609 PGSC0003DMG400043612 PGSC0003DMG400043616 PGSC0003DMG400043625 PGSC0003DMG400043628 PGSC0003DMG400043639 PGSC0003DMG400043646 PGSC0003DMG400043652 PGSC0003DMG400043682 PGSC0003DMG400043685 PGSC0003DMG400043689 PGSC0003DMG400043703 PGSC0003DMG400043714 PGSC0003DMG400043734 PGSC0003DMG400043740 PGSC0003DMG400043768
PGSC0003DMG400043773 PGSC0003DMG400043780 PGSC0003DMG400043781 PGSC0003DMG400043788 PGSC0003DMG400043792 PGSC0003DMG400043793 PGSC0003DMG400043794 PGSC0003DMG400043796 PGSC0003DMG400043810 PGSC0003DMG400043811 PGSC0003DMG400043815 PGSC0003DMG400043824 PGSC0003DMG400043837 PGSC0003DMG400043854 PGSC0003DMG400043858 PGSC0003DMG400043881 PGSC0003DMG400043904 PGSC0003DMG400043926 PGSC0003DMG400043936 PGSC0003DMG400043941 PGSC0003DMG400043945 PGSC0003DMG400043946 PGSC0003DMG400043955 PGSC0003DMG400043956 PGSC0003DMG400043966
PGSC0003DMG400043976 PGSC0003DMG400043977 PGSC0003DMG400043989 PGSC0003DMG400044003 PGSC0003DMG400044006 PGSC0003DMG400044009 PGSC0003DMG400044032 PGSC0003DMG400044041 PGSC0003DMG400044059 PGSC0003DMG400044086 PGSC0003DMG400044095 PGSC0003DMG400044106 PGSC0003DMG400044113 PGSC0003DMG400044141 PGSC0003DMG400044149 PGSC0003DMG400044156 PGSC0003DMG400044183 PGSC0003DMG400044184 PGSC0003DMG400044186 PGSC0003DMG400044189 PGSC0003DMG400044191 PGSC0003DMG400044204 PGSC0003DMG400044213 PGSC0003DMG400044228 PGSC0003DMG400044245
PGSC0003DMG400044250 PGSC0003DMG400044257 PGSC0003DMG400044272 PGSC0003DMG400044295 PGSC0003DMG400044305 PGSC0003DMG400044306 PGSC0003DMG400044307 PGSC0003DMG400044314 PGSC0003DMG400044315 PGSC0003DMG400044316 PGSC0003DMG400044321 PGSC0003DMG400044329 PGSC0003DMG400044333 PGSC0003DMG400044342 PGSC0003DMG400044345 PGSC0003DMG400044386 PGSC0003DMG400044389 PGSC0003DMG400044403 PGSC0003DMG400044406 PGSC0003DMG400044426 PGSC0003DMG400044432 PGSC0003DMG400044447 PGSC0003DMG400044464 PGSC0003DMG400044466 PGSC0003DMG400044481
PGSC0003DMG400044489 PGSC0003DMG400044499 PGSC0003DMG400044523 PGSC0003DMG400044524 PGSC0003DMG400044541 PGSC0003DMG400044549 PGSC0003DMG400044550 PGSC0003DMG400044555 PGSC0003DMG400044574 PGSC0003DMG400044579 PGSC0003DMG400044591 PGSC0003DMG400044598 PGSC0003DMG400044600 PGSC0003DMG400044625 PGSC0003DMG400044627 PGSC0003DMG400044651 PGSC0003DMG400044653 PGSC0003DMG400044674 PGSC0003DMG400044697 PGSC0003DMG400044737 PGSC0003DMG400044748 PGSC0003DMG400044769 PGSC0003DMG400044778 PGSC0003DMG400044789 PGSC0003DMG400044798
PGSC0003DMG400044813 PGSC0003DMG400044824 PGSC0003DMG400044835 PGSC0003DMG400044846 PGSC0003DMG400044874 PGSC0003DMG400044896 PGSC0003DMG400044905 PGSC0003DMG400044906 PGSC0003DMG400044912 PGSC0003DMG400044925 PGSC0003DMG400044927 PGSC0003DMG400044933 PGSC0003DMG400044937 PGSC0003DMG400044939 PGSC0003DMG400044941 PGSC0003DMG400044945 PGSC0003DMG400044952 PGSC0003DMG400044967 PGSC0003DMG400044969 PGSC0003DMG400044976 PGSC0003DMG400044981 PGSC0003DMG400045000 PGSC0003DMG400045003 PGSC0003DMG400045009 PGSC0003DMG400045015
PGSC0003DMG400045020 PGSC0003DMG400045022 PGSC0003DMG400045025 PGSC0003DMG400045026 PGSC0003DMG400045033 PGSC0003DMG400045036 PGSC0003DMG400045040 PGSC0003DMG400045046 PGSC0003DMG400045061 PGSC0003DMG400045067 PGSC0003DMG400045070 PGSC0003DMG400045073 PGSC0003DMG400045079 PGSC0003DMG400045083 PGSC0003DMG400045088 PGSC0003DMG400045106 PGSC0003DMG400045124 PGSC0003DMG400045131 PGSC0003DMG400045134 PGSC0003DMG400045139 PGSC0003DMG400045140 PGSC0003DMG400045160 PGSC0003DMG400045181 PGSC0003DMG400045215 PGSC0003DMG400045219
PGSC0003DMG400045223 PGSC0003DMG400045225 PGSC0003DMG400045230 PGSC0003DMG400045244 PGSC0003DMG400045275 PGSC0003DMG400045276 PGSC0003DMG400045287 PGSC0003DMG400045289 PGSC0003DMG400045290 PGSC0003DMG400045292 PGSC0003DMG400045296 PGSC0003DMG400045305 PGSC0003DMG400045307 PGSC0003DMG400045349 PGSC0003DMG400045350 PGSC0003DMG400045354 PGSC0003DMG400045355 PGSC0003DMG400045359 PGSC0003DMG400045376 PGSC0003DMG400045383 PGSC0003DMG400045389 PGSC0003DMG400045412 PGSC0003DMG400045430 PGSC0003DMG400045453 PGSC0003DMG400045462
PGSC0003DMG400045464 PGSC0003DMG400045485 PGSC0003DMG400045493 PGSC0003DMG400045495 PGSC0003DMG400045552 PGSC0003DMG400045564 PGSC0003DMG400045572 PGSC0003DMG400045611 PGSC0003DMG400045655 PGSC0003DMG400045660 PGSC0003DMG400045678 PGSC0003DMG400045711 PGSC0003DMG400045712 PGSC0003DMG400045714 PGSC0003DMG400045730 PGSC0003DMG400045743 PGSC0003DMG400045762 PGSC0003DMG400045769 PGSC0003DMG400045772 PGSC0003DMG400045783 PGSC0003DMG400045801 PGSC0003DMG400045810 PGSC0003DMG400045827 PGSC0003DMG400045837 PGSC0003DMG400045842
PGSC0003DMG400045844 PGSC0003DMG400045845 PGSC0003DMG400045855 PGSC0003DMG400045879 PGSC0003DMG400045895 PGSC0003DMG400045896 PGSC0003DMG400045910 PGSC0003DMG400045933 PGSC0003DMG400045945 PGSC0003DMG400045950 PGSC0003DMG400045969 PGSC0003DMG400045970 PGSC0003DMG400045985 PGSC0003DMG400045990 PGSC0003DMG400045998 PGSC0003DMG400046013 PGSC0003DMG400046014 PGSC0003DMG400046029 PGSC0003DMG400046048 PGSC0003DMG400046050 PGSC0003DMG400046059 PGSC0003DMG400046077 PGSC0003DMG400046087 PGSC0003DMG400046098 PGSC0003DMG400046108
PGSC0003DMG400046117 PGSC0003DMG400046128 PGSC0003DMG400046130 PGSC0003DMG400046141 PGSC0003DMG400046150 PGSC0003DMG400046162 PGSC0003DMG400046172 PGSC0003DMG400046179 PGSC0003DMG400046191 PGSC0003DMG400046210 PGSC0003DMG400046215 PGSC0003DMG400046219 PGSC0003DMG400046239 PGSC0003DMG400046242 PGSC0003DMG400046246 PGSC0003DMG400046250 PGSC0003DMG400046272 PGSC0003DMG400046279 PGSC0003DMG400046281 PGSC0003DMG400046292 PGSC0003DMG400046297 PGSC0003DMG400046310 PGSC0003DMG400046315 PGSC0003DMG400046329 PGSC0003DMG400046334
PGSC0003DMG400046347 PGSC0003DMG400046351 PGSC0003DMG400046358 PGSC0003DMG400046375 PGSC0003DMG400046389 PGSC0003DMG400046424 PGSC0003DMG400046427 PGSC0003DMG400046435 PGSC0003DMG400046448 PGSC0003DMG400046451 PGSC0003DMG400046459 PGSC0003DMG400046476 PGSC0003DMG400046497 PGSC0003DMG400046533 PGSC0003DMG400046534 PGSC0003DMG400046543 PGSC0003DMG400046546 PGSC0003DMG400046562 PGSC0003DMG400046565 PGSC0003DMG400046575 PGSC0003DMG400046629 PGSC0003DMG400046638 PGSC0003DMG400046642 PGSC0003DMG400046647 PGSC0003DMG400046654
PGSC0003DMG400046656 PGSC0003DMG400046659 PGSC0003DMG400046668 PGSC0003DMG400046669 PGSC0003DMG400046675 PGSC0003DMG400046680 PGSC0003DMG400046700 PGSC0003DMG400046714 PGSC0003DMG400046724 PGSC0003DMG400046725 PGSC0003DMG400046744 PGSC0003DMG400046749 PGSC0003DMG400046763 PGSC0003DMG400046770 PGSC0003DMG400046774 PGSC0003DMG400046793 PGSC0003DMG400046795 PGSC0003DMG400046796 PGSC0003DMG400046804 PGSC0003DMG400046811 PGSC0003DMG400046817 PGSC0003DMG400046818 PGSC0003DMG400046820 PGSC0003DMG400046831 PGSC0003DMG400046835
PGSC0003DMG400046838 PGSC0003DMG400046842 PGSC0003DMG400046846 PGSC0003DMG400046849 PGSC0003DMG400046850 PGSC0003DMG400046851 PGSC0003DMG400046858 PGSC0003DMG400046876 PGSC0003DMG400046897 PGSC0003DMG400046922 PGSC0003DMG400046924 PGSC0003DMG400046925 PGSC0003DMG400046928 PGSC0003DMG400046937 PGSC0003DMG400046951 PGSC0003DMG400046966 PGSC0003DMG400046978 PGSC0003DMG400046979 PGSC0003DMG400046986 PGSC0003DMG400047034 PGSC0003DMG400047039 PGSC0003DMG400047050 PGSC0003DMG400047072 PGSC0003DMG400047077 PGSC0003DMG400047093
PGSC0003DMG400047097 PGSC0003DMG400047109 PGSC0003DMG400047118 PGSC0003DMG400047123 PGSC0003DMG400047124 PGSC0003DMG400047134 PGSC0003DMG400047144 PGSC0003DMG400047149 PGSC0003DMG400047171 PGSC0003DMG400047183 PGSC0003DMG400047184 PGSC0003DMG400047185 PGSC0003DMG400047204 PGSC0003DMG400047232 PGSC0003DMG400047234 PGSC0003DMG400047238 PGSC0003DMG400047240 PGSC0003DMG400047259 PGSC0003DMG400047270 PGSC0003DMG400047272 PGSC0003DMG400047275 PGSC0003DMG400047286 PGSC0003DMG400047299 PGSC0003DMG400047303 PGSC0003DMG400047306
PGSC0003DMG400047307 PGSC0003DMG401000007 PGSC0003DMG401000019 PGSC0003DMG401000020 PGSC0003DMG401000056 PGSC0003DMG401000057 PGSC0003DMG401000083 PGSC0003DMG401000097 PGSC0003DMG401000299 PGSC0003DMG401000428 PGSC0003DMG401000458 PGSC0003DMG401000479 PGSC0003DMG401000515 PGSC0003DMG401000594 PGSC0003DMG401000617 PGSC0003DMG401000911 PGSC0003DMG401000923 PGSC0003DMG401001013 PGSC0003DMG401001116 PGSC0003DMG401001235 PGSC0003DMG401001309 PGSC0003DMG401001346 PGSC0003DMG401001383 PGSC0003DMG401001401 PGSC0003DMG401001686
PGSC0003DMG401001968 PGSC0003DMG401002053 PGSC0003DMG401002240 PGSC0003DMG401002270 PGSC0003DMG401002349 PGSC0003DMG401002368 PGSC0003DMG401002393 PGSC0003DMG401002428 PGSC0003DMG401002538 PGSC0003DMG401002548 PGSC0003DMG401002640 PGSC0003DMG401002869 PGSC0003DMG401002888 PGSC0003DMG401002925 PGSC0003DMG401003010 PGSC0003DMG401003132 PGSC0003DMG401003156 PGSC0003DMG401003184 PGSC0003DMG401003209 PGSC0003DMG401003479 PGSC0003DMG401003505 PGSC0003DMG401003570 PGSC0003DMG401003586 PGSC0003DMG401003592 PGSC0003DMG401003705
PGSC0003DMG401003899 PGSC0003DMG401003998 PGSC0003DMG401004023 PGSC0003DMG401004033 PGSC0003DMG401004242 PGSC0003DMG401004569 PGSC0003DMG401004637 PGSC0003DMG401004726 PGSC0003DMG401004755 PGSC0003DMG401004858 PGSC0003DMG401004867 PGSC0003DMG401005074 PGSC0003DMG401005387 PGSC0003DMG401005430 PGSC0003DMG401005575 PGSC0003DMG401005674 PGSC0003DMG401005720 PGSC0003DMG401005726 PGSC0003DMG401005729 PGSC0003DMG401005733 PGSC0003DMG401005827 PGSC0003DMG401005938 PGSC0003DMG401005949 PGSC0003DMG401006007 PGSC0003DMG401006082
PGSC0003DMG401006099 PGSC0003DMG401006188 PGSC0003DMG401006284 PGSC0003DMG401006305 PGSC0003DMG401006439 PGSC0003DMG401006445 PGSC0003DMG401006756 PGSC0003DMG401006771 PGSC0003DMG401006783 PGSC0003DMG401006791 PGSC0003DMG401006809 PGSC0003DMG401006875 PGSC0003DMG401007209 PGSC0003DMG401007403 PGSC0003DMG401007406 PGSC0003DMG401007628 PGSC0003DMG401007635 PGSC0003DMG401007944 PGSC0003DMG401008032 PGSC0003DMG401008054 PGSC0003DMG401008055 PGSC0003DMG401008288 PGSC0003DMG401008350 PGSC0003DMG401008471 PGSC0003DMG401008541
PGSC0003DMG401008870 PGSC0003DMG401008881 PGSC0003DMG401008909 PGSC0003DMG401008964 PGSC0003DMG401009045 PGSC0003DMG401009127 PGSC0003DMG401009161 PGSC0003DMG401009243 PGSC0003DMG401009306 PGSC0003DMG401009323 PGSC0003DMG401009338 PGSC0003DMG401009415 PGSC0003DMG401009485 PGSC0003DMG401009562 PGSC0003DMG401009595 PGSC0003DMG401010047 PGSC0003DMG401010181 PGSC0003DMG401010218 PGSC0003DMG401010449 PGSC0003DMG401010492 PGSC0003DMG401010496 PGSC0003DMG401010558 PGSC0003DMG401010657 PGSC0003DMG401010743 PGSC0003DMG401010796
PGSC0003DMG401010803 PGSC0003DMG401011006 PGSC0003DMG401011138 PGSC0003DMG401011155 PGSC0003DMG401011174 PGSC0003DMG401011204 PGSC0003DMG401011377 PGSC0003DMG401011427 PGSC0003DMG401011506 PGSC0003DMG401011550 PGSC0003DMG401011679 PGSC0003DMG401011782 PGSC0003DMG401011802 PGSC0003DMG401011931 PGSC0003DMG401011945 PGSC0003DMG401012010 PGSC0003DMG401012173 PGSC0003DMG401012192 PGSC0003DMG401012244 PGSC0003DMG401012324 PGSC0003DMG401012430 PGSC0003DMG401012435 PGSC0003DMG401012456 PGSC0003DMG401012699 PGSC0003DMG401012897
PGSC0003DMG401012957 PGSC0003DMG401013075 PGSC0003DMG401013152 PGSC0003DMG401013267 PGSC0003DMG401013333 PGSC0003DMG401013422 PGSC0003DMG401013636 PGSC0003DMG401013639 PGSC0003DMG401013687 PGSC0003DMG401013914 PGSC0003DMG401013919 PGSC0003DMG401014059 PGSC0003DMG401014160 PGSC0003DMG401014164 PGSC0003DMG401014186 PGSC0003DMG401014189 PGSC0003DMG401014197 PGSC0003DMG401014344 PGSC0003DMG401014514 PGSC0003DMG401014557 PGSC0003DMG401014675 PGSC0003DMG401014734 PGSC0003DMG401014814 PGSC0003DMG401014852 PGSC0003DMG401014864
PGSC0003DMG401014948 PGSC0003DMG401015009 PGSC0003DMG401015175 PGSC0003DMG401015205 PGSC0003DMG401015240 PGSC0003DMG401015259 PGSC0003DMG401015329 PGSC0003DMG401015433 PGSC0003DMG401015451 PGSC0003DMG401015580 PGSC0003DMG401015689 PGSC0003DMG401015717 PGSC0003DMG401015781 PGSC0003DMG401015827 PGSC0003DMG401015928 PGSC0003DMG401016226 PGSC0003DMG401016333 PGSC0003DMG401016336 PGSC0003DMG401016370 PGSC0003DMG401016475 PGSC0003DMG401016557 PGSC0003DMG401016626 PGSC0003DMG401016766 PGSC0003DMG401016981 PGSC0003DMG401017043
PGSC0003DMG401017205 PGSC0003DMG401017414 PGSC0003DMG401017555 PGSC0003DMG401017626 PGSC0003DMG401017657 PGSC0003DMG401017733 PGSC0003DMG401018143 PGSC0003DMG401018151 PGSC0003DMG401018164 PGSC0003DMG401018450 PGSC0003DMG401018475 PGSC0003DMG401018552 PGSC0003DMG401018576 PGSC0003DMG401018597 PGSC0003DMG401018599 PGSC0003DMG401018633 PGSC0003DMG401018708 PGSC0003DMG401018787 PGSC0003DMG401018816 PGSC0003DMG401018953 PGSC0003DMG401019086 PGSC0003DMG401019148 PGSC0003DMG401019176 PGSC0003DMG401019252 PGSC0003DMG401019427
PGSC0003DMG401019533 PGSC0003DMG401019681 PGSC0003DMG401019682 PGSC0003DMG401019860 PGSC0003DMG401019891 PGSC0003DMG401019957 PGSC0003DMG401019999 PGSC0003DMG401020044 PGSC0003DMG401020059 PGSC0003DMG401020090 PGSC0003DMG401020104 PGSC0003DMG401020120 PGSC0003DMG401020329 PGSC0003DMG401020339 PGSC0003DMG401020367 PGSC0003DMG401020453 PGSC0003DMG401020463 PGSC0003DMG401020585 PGSC0003DMG401020784 PGSC0003DMG401020840 PGSC0003DMG401020927 PGSC0003DMG401021124 PGSC0003DMG401021138 PGSC0003DMG401021153 PGSC0003DMG401021239
PGSC0003DMG401021252 PGSC0003DMG401021334 PGSC0003DMG401021419 PGSC0003DMG401021462 PGSC0003DMG401021929 PGSC0003DMG401022041 PGSC0003DMG401022167 PGSC0003DMG401022202 PGSC0003DMG401022215 PGSC0003DMG401022253 PGSC0003DMG401022401 PGSC0003DMG401022475 PGSC0003DMG401022797 PGSC0003DMG401023002 PGSC0003DMG401023109 PGSC0003DMG401023116 PGSC0003DMG401023121 PGSC0003DMG401023186 PGSC0003DMG401023433 PGSC0003DMG401023454 PGSC0003DMG401023644 PGSC0003DMG401023679 PGSC0003DMG401023772 PGSC0003DMG401023851 PGSC0003DMG401023866
PGSC0003DMG401023951 PGSC0003DMG401023992 PGSC0003DMG401024031 PGSC0003DMG401024074 PGSC0003DMG401024183 PGSC0003DMG401024348 PGSC0003DMG401024463 PGSC0003DMG401024480 PGSC0003DMG401024549 PGSC0003DMG401024590 PGSC0003DMG401024603 PGSC0003DMG401024691 PGSC0003DMG401024817 PGSC0003DMG401024871 PGSC0003DMG401024882 PGSC0003DMG401024894 PGSC0003DMG401024930 PGSC0003DMG401024957 PGSC0003DMG401025083 PGSC0003DMG401025510 PGSC0003DMG401025624 PGSC0003DMG401025733 PGSC0003DMG401025742 PGSC0003DMG401025764 PGSC0003DMG401025826
PGSC0003DMG401025828 PGSC0003DMG401025863 PGSC0003DMG401025925 PGSC0003DMG401025960 PGSC0003DMG401026002 PGSC0003DMG401026043 PGSC0003DMG401026044 PGSC0003DMG401026117 PGSC0003DMG401026149 PGSC0003DMG401026177 PGSC0003DMG401026197 PGSC0003DMG401026315 PGSC0003DMG401026407 PGSC0003DMG401026561 PGSC0003DMG401026624 PGSC0003DMG401026661 PGSC0003DMG401026765 PGSC0003DMG401026939 PGSC0003DMG401026940 PGSC0003DMG401026974 PGSC0003DMG401026985 PGSC0003DMG401027015 PGSC0003DMG401027016 PGSC0003DMG401027032 PGSC0003DMG401027033
PGSC0003DMG401027064 PGSC0003DMG401027132 PGSC0003DMG401027165 PGSC0003DMG401027256 PGSC0003DMG401027271 PGSC0003DMG401027324 PGSC0003DMG401027501 PGSC0003DMG401027685 PGSC0003DMG401027896 PGSC0003DMG401027917 PGSC0003DMG401028118 PGSC0003DMG401028141 PGSC0003DMG401028385 PGSC0003DMG401028457 PGSC0003DMG401028487 PGSC0003DMG401028489 PGSC0003DMG401028496 PGSC0003DMG401028528 PGSC0003DMG401028529 PGSC0003DMG401028565 PGSC0003DMG401028626 PGSC0003DMG401028709 PGSC0003DMG401028784 PGSC0003DMG401028807 PGSC0003DMG401028848
PGSC0003DMG401028895 PGSC0003DMG401029142 PGSC0003DMG401029299 PGSC0003DMG401029312 PGSC0003DMG401029470 PGSC0003DMG401029558 PGSC0003DMG401029595 PGSC0003DMG401029709 PGSC0003DMG401029758 PGSC0003DMG401029795 PGSC0003DMG401029961 PGSC0003DMG401030227 PGSC0003DMG401030236 PGSC0003DMG401030312 PGSC0003DMG401030325 PGSC0003DMG401030532 PGSC0003DMG401030570 PGSC0003DMG401030621 PGSC0003DMG401030679 PGSC0003DMG401030725 PGSC0003DMG401030729 PGSC0003DMG401030816 PGSC0003DMG401030861 PGSC0003DMG401030883 PGSC0003DMG401031045
PGSC0003DMG401031076 PGSC0003DMG401031196 PGSC0003DMG401031249 PGSC0003DMG401031260 PGSC0003DMG401031287 PGSC0003DMG401031484 PGSC0003DMG401031741 PGSC0003DMG401031759 PGSC0003DMG401031803 PGSC0003DMG401032143 PGSC0003DMG401032501 PGSC0003DMG401034311 PGSC0003DMG402000083 PGSC0003DMG402000095 PGSC0003DMG402000097 PGSC0003DMG402000198 PGSC0003DMG402000216 PGSC0003DMG402000299 PGSC0003DMG402000346 PGSC0003DMG402000463 PGSC0003DMG402000497 PGSC0003DMG402000517 PGSC0003DMG402000526 PGSC0003DMG402000527 PGSC0003DMG402000586
PGSC0003DMG402000594 PGSC0003DMG402000617 PGSC0003DMG402000668 PGSC0003DMG402000669 PGSC0003DMG402000722 PGSC0003DMG402000764 PGSC0003DMG402000788 PGSC0003DMG402000796 PGSC0003DMG402000860 PGSC0003DMG402000895 PGSC0003DMG402000911 PGSC0003DMG402001040 PGSC0003DMG402001235 PGSC0003DMG402001316 PGSC0003DMG402001341 PGSC0003DMG402001346 PGSC0003DMG402001494 PGSC0003DMG402001521 PGSC0003DMG402001531 PGSC0003DMG402001701 PGSC0003DMG402001782 PGSC0003DMG402001968 PGSC0003DMG402001978 PGSC0003DMG402001979 PGSC0003DMG402002053
PGSC0003DMG402002121 PGSC0003DMG402002240 PGSC0003DMG402002270 PGSC0003DMG402002538 PGSC0003DMG402002542 PGSC0003DMG402002659 PGSC0003DMG402002683 PGSC0003DMG402002771 PGSC0003DMG402002977 PGSC0003DMG402003005 PGSC0003DMG402003112 PGSC0003DMG402003179 PGSC0003DMG402003185 PGSC0003DMG402003209 PGSC0003DMG402003285 PGSC0003DMG402003286 PGSC0003DMG402003297 PGSC0003DMG402003328 PGSC0003DMG402003479 PGSC0003DMG402003567 PGSC0003DMG402003745 PGSC0003DMG402003830 PGSC0003DMG402003864 PGSC0003DMG402003983 PGSC0003DMG402004023
PGSC0003DMG402004033 PGSC0003DMG402004079 PGSC0003DMG402004120 PGSC0003DMG402004125 PGSC0003DMG402004220 PGSC0003DMG402004242 PGSC0003DMG402004281 PGSC0003DMG402004292 PGSC0003DMG402004368 PGSC0003DMG402004611 PGSC0003DMG402004707 PGSC0003DMG402004755 PGSC0003DMG402004946 PGSC0003DMG402005074 PGSC0003DMG402005133 PGSC0003DMG402005570 PGSC0003DMG402005674 PGSC0003DMG402005720 PGSC0003DMG402005729 PGSC0003DMG402005938 PGSC0003DMG402005942 PGSC0003DMG402005966 PGSC0003DMG402006052 PGSC0003DMG402006074 PGSC0003DMG402006177
PGSC0003DMG402006195 PGSC0003DMG402006223 PGSC0003DMG402006332 PGSC0003DMG402006333 PGSC0003DMG402006445 PGSC0003DMG402006465 PGSC0003DMG402006496 PGSC0003DMG402006600 PGSC0003DMG402006646 PGSC0003DMG402006676 PGSC0003DMG402006819 PGSC0003DMG402007173 PGSC0003DMG402007209 PGSC0003DMG402007274 PGSC0003DMG402007388 PGSC0003DMG402007414 PGSC0003DMG402007428 PGSC0003DMG402007625 PGSC0003DMG402007635 PGSC0003DMG402007810 PGSC0003DMG402007871 PGSC0003DMG402007970 PGSC0003DMG402008032 PGSC0003DMG402008055 PGSC0003DMG402008272
PGSC0003DMG402008334 PGSC0003DMG402008361 PGSC0003DMG402008541 PGSC0003DMG402008657 PGSC0003DMG402008663 PGSC0003DMG402008678 PGSC0003DMG402008875 PGSC0003DMG402008903 PGSC0003DMG402008964 PGSC0003DMG402009127 PGSC0003DMG402009190 PGSC0003DMG402009214 PGSC0003DMG402009259 PGSC0003DMG402009270 PGSC0003DMG402009305 PGSC0003DMG402009319 PGSC0003DMG402009344 PGSC0003DMG402009389 PGSC0003DMG402009395 PGSC0003DMG402009459 PGSC0003DMG402009485 PGSC0003DMG402009494 PGSC0003DMG402009742 PGSC0003DMG402010218 PGSC0003DMG402010311
PGSC0003DMG402010496 PGSC0003DMG402010558 PGSC0003DMG402010693 PGSC0003DMG402011006 PGSC0003DMG402011162 PGSC0003DMG402011220 PGSC0003DMG402011224 PGSC0003DMG402011377 PGSC0003DMG402011539 PGSC0003DMG402011559 PGSC0003DMG402011931 PGSC0003DMG402012010 PGSC0003DMG402012192 PGSC0003DMG402012227 PGSC0003DMG402012439 PGSC0003DMG402012474 PGSC0003DMG402012500 PGSC0003DMG402012656 PGSC0003DMG402012710 PGSC0003DMG402012750 PGSC0003DMG402012772 PGSC0003DMG402012812 PGSC0003DMG402012874 PGSC0003DMG402012957 PGSC0003DMG402012965
PGSC0003DMG402012981 PGSC0003DMG402013020 PGSC0003DMG402013245 PGSC0003DMG402013304 PGSC0003DMG402013522 PGSC0003DMG402013782 PGSC0003DMG402013876 PGSC0003DMG402013919 PGSC0003DMG402014218 PGSC0003DMG402014290 PGSC0003DMG402014333 PGSC0003DMG402014396 PGSC0003DMG402014514 PGSC0003DMG402014659 PGSC0003DMG402014790 PGSC0003DMG402014833 PGSC0003DMG402014864 PGSC0003DMG402015202 PGSC0003DMG402015240 PGSC0003DMG402015259 PGSC0003DMG402015311 PGSC0003DMG402015451 PGSC0003DMG402015455 PGSC0003DMG402015527 PGSC0003DMG402015682
PGSC0003DMG402015901 PGSC0003DMG402015931 PGSC0003DMG402016112 PGSC0003DMG402016141 PGSC0003DMG402016214 PGSC0003DMG402016322 PGSC0003DMG402016407 PGSC0003DMG402016414 PGSC0003DMG402016434 PGSC0003DMG402016772 PGSC0003DMG402016888 PGSC0003DMG402017236 PGSC0003DMG402017626 PGSC0003DMG402017657 PGSC0003DMG402017729 PGSC0003DMG402017925 PGSC0003DMG402017934 PGSC0003DMG402018151 PGSC0003DMG402018257 PGSC0003DMG402018444 PGSC0003DMG402018475 PGSC0003DMG402018519 PGSC0003DMG402018552 PGSC0003DMG402018633 PGSC0003DMG402018758
PGSC0003DMG402018777 PGSC0003DMG402018787 PGSC0003DMG402018963 PGSC0003DMG402019012 PGSC0003DMG402019187 PGSC0003DMG402019239 PGSC0003DMG402019249 PGSC0003DMG402019252 PGSC0003DMG402019427 PGSC0003DMG402019533 PGSC0003DMG402019589 PGSC0003DMG402019636 PGSC0003DMG402019681 PGSC0003DMG402019682 PGSC0003DMG402019696 PGSC0003DMG402019826 PGSC0003DMG402019957 PGSC0003DMG402020059 PGSC0003DMG402020085 PGSC0003DMG402020091 PGSC0003DMG402020120 PGSC0003DMG402020132 PGSC0003DMG402020229 PGSC0003DMG402020367 PGSC0003DMG402020463
PGSC0003DMG402020557 PGSC0003DMG402020585 PGSC0003DMG402021084 PGSC0003DMG402021124 PGSC0003DMG402021129 PGSC0003DMG402021183 PGSC0003DMG402021263 PGSC0003DMG402021320 PGSC0003DMG402021334 PGSC0003DMG402021549 PGSC0003DMG402021616 PGSC0003DMG402021662 PGSC0003DMG402021988 PGSC0003DMG402021989 PGSC0003DMG402022175 PGSC0003DMG402022195 PGSC0003DMG402022197 PGSC0003DMG402022351 PGSC0003DMG402022411 PGSC0003DMG402022455 PGSC0003DMG402022752 PGSC0003DMG402022780 PGSC0003DMG402022797 PGSC0003DMG402023121 PGSC0003DMG402023373
PGSC0003DMG402023433 PGSC0003DMG402023438 PGSC0003DMG402023446 PGSC0003DMG402023448 PGSC0003DMG402023624 PGSC0003DMG402023630 PGSC0003DMG402023672 PGSC0003DMG402023823 PGSC0003DMG402023851 PGSC0003DMG402023951 PGSC0003DMG402024077 PGSC0003DMG402024473 PGSC0003DMG402024480 PGSC0003DMG402024548 PGSC0003DMG402024557 PGSC0003DMG402024581 PGSC0003DMG402024590 PGSC0003DMG402024654 PGSC0003DMG402024702 PGSC0003DMG402024734 PGSC0003DMG402024742 PGSC0003DMG402024871 PGSC0003DMG402024882 PGSC0003DMG402024899 PGSC0003DMG402024957
PGSC0003DMG402025510 PGSC0003DMG402025624 PGSC0003DMG402025647 PGSC0003DMG402025831 PGSC0003DMG402025863 PGSC0003DMG402025870 PGSC0003DMG402026002 PGSC0003DMG402026117 PGSC0003DMG402026150 PGSC0003DMG402026202 PGSC0003DMG402026306 PGSC0003DMG402026387 PGSC0003DMG402026407 PGSC0003DMG402026419 PGSC0003DMG402026561 PGSC0003DMG402026622 PGSC0003DMG402026923 PGSC0003DMG402026940 PGSC0003DMG402026974 PGSC0003DMG402026981 PGSC0003DMG402027023 PGSC0003DMG402027032 PGSC0003DMG402027044 PGSC0003DMG402027085 PGSC0003DMG402027172
PGSC0003DMG402027320 PGSC0003DMG402027531 PGSC0003DMG402027557 PGSC0003DMG402027811 PGSC0003DMG402027896 PGSC0003DMG402027957 PGSC0003DMG402028027 PGSC0003DMG402028052 PGSC0003DMG402028232 PGSC0003DMG402028313 PGSC0003DMG402028319 PGSC0003DMG402028340 PGSC0003DMG402028385 PGSC0003DMG402028457 PGSC0003DMG402028522 PGSC0003DMG402028532 PGSC0003DMG402028661 PGSC0003DMG402028785 PGSC0003DMG402028796 PGSC0003DMG402028807 PGSC0003DMG402028829 PGSC0003DMG402028834 PGSC0003DMG402028848 PGSC0003DMG402029032 PGSC0003DMG402029299
PGSC0003DMG402029307 PGSC0003DMG402029469 PGSC0003DMG402029486 PGSC0003DMG402029758 PGSC0003DMG402029813 PGSC0003DMG402029961 PGSC0003DMG402030323 PGSC0003DMG402030515 PGSC0003DMG402030517 PGSC0003DMG402030529 PGSC0003DMG402030531 PGSC0003DMG402030716 PGSC0003DMG402030816 PGSC0003DMG402030883 PGSC0003DMG402031076 PGSC0003DMG402031172 PGSC0003DMG402031202 PGSC0003DMG402031260 PGSC0003DMG402031287 PGSC0003DMG402031520 PGSC0003DMG402031533 PGSC0003DMG402031741 PGSC0003DMG402032158 PGSC0003DMG402032547 PGSC0003DMG402033036
PGSC0003DMG402033653 PGSC0003DMG402033880 PGSC0003DMG403000927 PGSC0003DMG403001309 PGSC0003DMG403001521 PGSC0003DMG403001724 PGSC0003DMG403003505 PGSC0003DMG403003730 PGSC0003DMG403004013 PGSC0003DMG403005720 PGSC0003DMG403005999 PGSC0003DMG403007406 PGSC0003DMG403008349 PGSC0003DMG403009662 PGSC0003DMG403010073 PGSC0003DMG403010822 PGSC0003DMG403011681 PGSC0003DMG403012981 PGSC0003DMG403013914 PGSC0003DMG403015682 PGSC0003DMG403017205 PGSC0003DMG403018633 PGSC0003DMG403019771 PGSC0003DMG403020240 PGSC0003DMG403020840
PGSC0003DMG403021159 PGSC0003DMG403022167 PGSC0003DMG403022702 PGSC0003DMG403022797 PGSC0003DMG403022886 PGSC0003DMG403024767 PGSC0003DMG403024882 PGSC0003DMG403024894 PGSC0003DMG403025018 PGSC0003DMG403025742 PGSC0003DMG403028300 PGSC0003DMG403030532 PGSC0003DMG403031436 PGSC0003DMG404000594 PGSC0003DMG404006439 PGSC0003DMG404013246 PGSC0003DMG404025785 PGSC0003DMG404026043 PGSC0003DMG405015682 PHA2 PKIN1 PPA1 PPS2 PPS3 PPS5
PR-5/319 PTB7 PYL1 RA215 RPL13 rps19 SHKA SHKB SS16 STCESA3 STWAAEIRD TCTP UCP XEGIP4 ZEP
